One subsystem of EMBL GEMs Anditalea andensis LY1, a genome-scale metabolic model of Anditalea andensis LY1: 23 reactions and 16 genes.
The model file names no subsystems; reactions are grouped by the subsystem or pathway that their identifiers have in BiGG, VMH, KEGG or MetaCyc, so a group may be only a fragment of its pathway.

1. Calcium / sodium antiporter (1:1)
   Calcium [cytosol] + Sodium [periplasm] <-> Sodium [cytosol] + Calcium [periplasm]
   Genes: WP_035075907.1

2. Cadmium (+2) transport in via permease (no H+)
   Cadmium [periplasm] -> Cadmium [cytosol]
   Genes: WP_035073614.1

3. Chloride transport out via proton antiport (2:1) (periplasm)
   H+ [cytosol] + 2 Chloride [periplasm] -> 2 Chloride [cytosol] + H+ [periplasm]

4. Cobalt transport in via permease (no H+)
   Co2+ [periplasm] -> Co2+ [cytosol]
   Genes: WP_035073614.1

5. Copper transport in via permease (no H+)
   Cu2+ [periplasm] -> Cu2+ [cytosol]
   Genes: WP_035073614.1

6. Iron (II) transport via ABC system (periplasm)
   ATP [cytosol] + H2O [cytosol] + Fe2+ [periplasm] -> ADP [cytosol] + Fe2+ [cytosol] + H+ [cytosol] + Phosphate [cytosol]
   Genes: WP_035075992.1 or WP_035077394.1

7. Iron (+2) transport in via permease (no H+)
   Fe2+ [periplasm] -> Fe2+ [cytosol]
   Genes: WP_035073614.1

8. Iron (III) transport via ABC system (periplasm to cytoplasm), EC 3.6.3.30
   ATP [cytosol] + H2O [cytosol] + Fe3+ [periplasm] -> ADP [cytosol] + Fe3+ [cytosol] + H+ [cytosol] + Phosphate [cytosol]
   Genes: WP_035074846.1 and WP_035075482.1 and WP_051719995.1

9. Magnesium (Mg+2) ABC transporter (ubtake, periplasm), EC 3.6.3.2
   ATP [cytosol] + H2O [cytosol] + Magnesium [periplasm] -> ADP [cytosol] + H+ [cytosol] + Magnesium [cytosol] + Phosphate [cytosol]
   Genes: WP_035071378.1

10. Manganese transport in via permease (no H+)
   Mn2+ [periplasm] -> Mn2+ [cytosol]
   Genes: WP_035073614.1

11. Molybdate transport via ABC system (periplasm), EC 3.6.3.29
   ATP [cytosol] + H2O [cytosol] + Molybdate [periplasm] -> ADP [cytosol] + H+ [cytosol] + Molybdate [cytosol] + Phosphate [cytosol]

12. Sodium transport out via proton antiport (cytoplasm to periplasm)
   Sodium [cytosol] + H+ [periplasm] -> H+ [cytosol] + Sodium [periplasm]
   Genes: WP_035068852.1 or WP_084166059.1 or WP_084166238.1

13. Ammonia reversible transport (periplasm)
   Ammonium [periplasm] <-> Ammonium [cytosol]
   Genes: none (spontaneous)

14. Nickle (Ni+2) transport out via proton antiport (periplasm)
   Nickel [cytosol] + H+ [periplasm] -> H+ [cytosol] + Nickel [periplasm]

15. Nitrate transport in via nitrite antiport (periplasm)
   Nitrite [cytosol] + Nitrate [periplasm] -> Nitrate [cytosol] + Nitrite [periplasm]
   Genes: WP_051719690.1

16. Salmochelin S4 Fe III transport via ABC system periplasm
   ATP [cytosol] + H2O [cytosol] + Salmochelin-S4-Fe-III [periplasm] -> ADP [cytosol] + H+ [cytosol] + Phosphate [cytosol] + Salmochelin-S4-Fe-III [cytosol]

17. Salmochelin S4 Fe III reduction Fe III unloading
   Reduced riboflavin + 2 Salmochelin-S4-Fe-III -> 2 Fe2+ + 2 H+ + Riboflavin + 2 Salmochelin-S4  (cytosol)

18. Salmochelin S4 transport secretion periplasm
   H+ [periplasm] + Salmochelin-S4 [periplasm] -> H+ [cytosol] + Salmochelin-S4 [extracellular space]

19. Sulfate transport in via proton symport (periplasm to cytoplasm)
   H+ [periplasm] + Sulfate [periplasm] -> H+ [cytosol] + Sulfate [cytosol]

20. Potassium transport in via proton symport (periplasm)
   H+ [periplasm] + Potassium [periplasm] -> H+ [cytosol] + Potassium [cytosol]
   Genes: WP_035068906.1

21. Potassium transport out via proton antiport (periplasm)
   Potassium [cytosol] + H+ [periplasm] -> H+ [cytosol] + Potassium [periplasm]
   Genes: WP_035068576.1 or WP_035070684.1 or WP_084166059.1

22. Zinc (Zn+2) ABC transporter, efflux (periplasm), EC 3.6.3.5
   ATP [cytosol] + H2O [cytosol] + Zinc [cytosol] -> ADP [cytosol] + H+ [cytosol] + Phosphate [cytosol] + Zinc [periplasm]
   Genes: WP_035068634.1

23. Zinc transport in via permease (no H+)
   Zinc [periplasm] -> Zinc [cytosol]
   Genes: WP_035073614.1

Subsystem: Inorganic Ion Transport and Metabolism